S-adenosyl-L-methionine biosynthesis in Nanchangia anserum

Class: Amino-acid biosynthesis. Proteins placed by automatic annotation (unreviewed entries).

Sub-pathway: S-adenosyl-L-methionine from L-methionine
Step 1 of 1: methionine adenosyltransferase (EC 2.5.1.6). Genes: metK (H8R10_04535, A0A8I0GGA9)
  L-methionine + ATP + H2O = S-adenosyl-L-methionine + phosphate + diphosphate [RHEA:21080]
